MapMan bin: Solute transport > carrier-mediated transport > CDF superfamily > CaCA family > cation:calcium cation exchanger (CCX)
Species: Malus domestica
Database: MapMan bin assignment (PLAZA 5.0)
Identifier: 24.2.9.1.2
Parent bin: Solute transport > carrier-mediated transport > CDF superfamily > CaCA family

Genes assigned to this bin (8):
- MD02G1094200
- MD04G1207600
- MD12G1011500
- MD12G1011800
- MD12G1221900
- MD14G1008300
- MD14G1008700
- MD15G1219100
